FAD biosynthesis in Desulfovibrio porci

Class: Cofactor biosynthesis. Proteins placed by automatic annotation (unreviewed entries).

Sub-pathway: FAD from FMN
Step 1 of 1: FAD synthase (EC 2.7.7.2); riboflavin kinase (EC 2.7.1.26). Genes: FYJ44_12135 (A0A6L5XNB5)
  FMN + ATP + H(+) = FAD + diphosphate [RHEA:17237]
  riboflavin + ATP = FMN + ADP + H(+) [RHEA:14357]
